Organism: Desulfolutivibrio sulfodismutans. Proteins placed by automatic annotation (unreviewed entries).

Member: ethanolamine ammonia-lyase (EC 4.3.1.7). Genes: eutB (G3N56_12550, A0A7K3NMZ7), eutC (G3N56_12555, A0A7K3NP42)
  ethanolamine = acetaldehyde + NH4(+) [RHEA:15313]

Pathway: ethanolamine degradation (amine and polyamine degradation) in Desulfolutivibrio sulfodismutans.
